Organism: Oryza meridionalis
Source: OmeridionalisCyc enzyme list, placed on PMN pathways by enzyme name (computationally predicted pathway/genome database)

Reaction steps:
1. β-D-fructofuranose 6-phosphate <=> D-mannopyranose 6-phosphate (EC 5.3.1.8)
   enzyme: mannose-6-phosphate isomerase, encoded by OMERI06G04970, OMERI01G01300
2. D-mannopyranose 6-phosphate => α-D-mannose 1-phosphate (EC 5.4.2.8)
   enzyme: phosphomannomutase, encoded by OMERI06G16280, OMERI07G10090, OMERI04G25410
3. H+ + α-D-mannose 1-phosphate + GTP => GDP-α-D-mannose + diphosphate (EC 2.7.7.13)
   enzyme: mannose-1-phosphate guanylyltransferase, encoded by OMERI03G07600, OMERI03G09640, OMERI03G11200, OMERI01G34200
4. GDP-α-D-mannose <=> GDP-β-L-galactose (EC 5.1.3.18)
   enzyme: GDP-D-mannose:GDP-L-gulose epimerase, encoded by OMERI11G15010, OMERI10G07440
5. GDP-β-L-galactose + phosphate => H+ + GDP + β-L-galactose 1-phosphate (EC 2.7.7.69)
   enzyme: GDP-L-galactose phosphorylase, encoded by OMERI12G14080, OMERI01G37710
6. β-L-galactose 1-phosphate + H2O => L-galactopyranose + phosphate (EC 3.1.3.93)
   enzyme: L-galactose 1-phosphate phosphatase, encoded by OMERI07G03900, OMERI09G04360
7. L-galactopyranose + NAD+ => H+ + L-galactono-1,4-lactone + NADH (EC 1.1.1.316)
   enzyme: L-galactose dehydrogenase, encoded by OMERI12G08700
8. 2 oxidized c-type cytochrome + L-galactono-1,4-lactone => L-ascorbate + 2 reduced c-type cytochrome + 3 H+ (EC 1.3.2.3)
   enzyme: L-galactono-1,4-lactone dehydrogenase, encoded by OMERI12G01320

Genes (17): OMERI06G04970, OMERI01G01300, OMERI06G16280, OMERI07G10090, OMERI04G25410, OMERI03G07600, OMERI03G09640, OMERI03G11200, OMERI01G34200, OMERI11G15010, OMERI10G07440, OMERI12G14080, OMERI01G37710, OMERI07G03900, OMERI09G04360, OMERI12G08700, OMERI12G01320

This is the pathway L-ascorbate biosynthesis I (L-galactose pathway)

Identifier: PWY-882
Synonyms: vitamin C biosynthesis; ascorbic acid biosynthesis; L-ascorbic acid biosynthesis I; Smirnoff-Wheeler pathway
Pathway class: Ascorbate Biosynthesis
Evidence in the reference record: computational

Summary (from the reference record of this pathway):
Ascorbate (vitamin C) is an important antioxidant and an enzyme cofactor. Higher plants and higher animals (but not humans) can synthesize ascorbate. Plants provide the major dietary vitamin C source for humans. The plant ascorbate biosynthesis pathways have only been recently proposed. They differ from what was found in mammals. About the different routes of ascorbate biosynthesis in plants: The existence of alternative routes in plants and the contribution of each route to ascorbate biosynthesis in vivo have been under debate. Wheeler et al originally proposed a so called linear L-galactose pathway (depicted here) that will require PMI (phosphomannose isomerase), PMM (phosphomannomutase) and VTC1 (GDP-D-mannose pyrophosphorylase) among the others [PMID 9620799]. The failure of detecting PMI activity in many plants in the past has prompted the search for alternative routes and the subsequent proposal of the L-gulose pathway (see L-ascorbate biosynthesis II (plants, L-gulose pathway)) [PMID 12954627], VTC2 cycle (see VTC2 cycle) [PMID 17485667], and extended VTC2 cycle (see extended VTC2 cycle) [PMID 17950389]. However, the recent detection of PMI activity in Arabidopsis, the lower ascorbate contents observed in a PMI silencing line of tobacco, and conversely the higher ascorbate contents obtained in a PMI over-expressing line, and the lower ascorbate levels in the Arabidopsis VTC1 mutants all argue in favor of the linear L-galactose pathway (reviewed in [PMID 18824398]). Another controversial is on VTC2/VTC5. Two activities of VTC2 have been reported, GDP-L-galactose phosphorylase and GDP-L-galactose: hexose-1-P guanylyltransferase. One study suggested the major activity of VTC2 being the guanylyltransferase activity [PMID 17485667], whereas another study suggested phosphorylase being the major activity of VTC2 [PMID 17462988]. The guanylyltransferase activity is critical for the VTC2 cycle and the extended VTC2 cycle. Nonetheless, both activities lead to the formation of L-galactose-1-P, an intermediate in the L-galactose pathway. Arabidopsis double mutants of VTC2/VTC5 are seedling lethal, which can be rescued by supplementation with L-galactose [PMID 17877701]. It demonstrates that the L-galactose pathway is a critical source of ascorbate, at least in Arabidopsis. The extended VTC2 cycle, includes an extra yet unidentified enzyme in comparison with the VTC2 cycle. The putative GDP-D-mannose 2"-epimerase catalyzes the reversible conversion of GDP-D-glucose to GDP-D-mannose. GDP-D-glucose, that can be formed by VTC2, strongly inhibits the GDP-D-mannose 3",5"-epimerase, another enzyme in the VTC2 cycle. Thus, the conversion of the "toxic" GDP-D-glucose by the extended VTC2 cycle puts the pathway in favor over the original VTC2 cycle (reviewed in [PMID 17950389]). In addition, the extended VTC2 cycle can make direct use of D-glucose-1-P which is derived from photosynthesis. The intermediate GDP-sugars in ascorbate biosynthesis are also substrates for cell wall polysaccharides and protein glycosylation. Regulation of ascorbate biosynthesis: Ascorabte biosynthesis is regulated at multiple levels (reviewed in [PMID 18824398]). Jasmonates, which have been shown to increase ascorbate levels in Arabidopsis, were found to induce expression of several genes in the ascorbate biosynthesis pathway, including VTC1, GME (GDP-D-mannose 3",5"-epimerase), and VTC2/VTC5. In addition, VTC2/VTC5, VTC4 (L-galactose-1-P phosphatase), and L-galactono-1,4-lactone dehydrogenase which catalyzes the last step of the L-galactose pathway, were shown regulated by light. The enzyme activity of GME was found under feedback inhibition. Feedback inhibition of VTC2, not at the enzyme activity level, were indicated at the transcriptional level. Experiments with Arabidopsis cell suspension culture indicate that the rate limiting step in ascorbate biosynthesis occurs between D-mannose and L-galactose [PMID 10517845, 16413588]. GME possibly catalyzes the rate limiting step in this pathway [PMID 16413588].
